Fatty Acid Degradation in Ideonella sakaiensis 201 F6
Subsystem of EMBL GEMs Ideonella sakaiensis 201 F6, a genome-scale metabolic model of Ideonella sakaiensis 201 F6. It holds 3 reactions and 7 genes.
The model file names no subsystems; reactions are grouped by the subsystem or pathway that their identifiers have in BiGG, VMH, KEGG or MetaCyc, so a group may be only a fragment of its pathway.

reaction | equation | compartment | EC | gene rule | PMID
Acyl-CoA dehydrogenase (butanoyl-CoA) | Crotonoyl-CoA + H+ + NADH => Butanoyl-CoA + NAD+ | cytosol | 1.3.99.2 | WP_054021167.1 or WP_054021171.1 or WP_054022012.1 or WP_082368196.1 | -
Acyl-CoA dehydrogenase (hexanoyl-CoA) | H+ + Trans-Hex-2-enoyl-CoA + NADH => Hexanoyl-CoA (n-C6:0CoA) + NAD+ | cytosol | 1.3.1.44 | WP_054021167.1 or WP_054021171.1 | -
Fatty acid  CoA ligase  tetradecanoate | ATP + CoA + Tetradecanoate (n-C14:0) => AMP + Diphosphate + Tetradecanoyl-CoA (n-C14:0CoA) | cytosol | - | WP_054018610.1 or WP_054019811.1 or WP_054021091.1 | -

Genes: WP_054021167.1, WP_054021171.1, WP_054022012.1, WP_082368196.1, WP_054018610.1, WP_054019811.1, WP_054021091.1